Nitrotoluene degradation - Mucilaginibacter robiniae
KEGG pathway mrob00633
Organism: Mucilaginibacter robiniae (Prokaryotes > Bacteria > Bacteroidota > Mucilaginibacter)
Derived from the reference map by orthology, which does not show that the pathway is active here.
Class: Metabolism > Xenobiotics biodegradation and metabolism

[Reactions]
* Trinitrotoluene => 4-Hydroxylamino-2,6-dinitrotoluene. Trinitrotoluene + 2 NADPH + 2 H+ <=> 4-Hydroxylamino-2,6-dinitrotoluene + 2 NADP+ + H2O (R08014, EC 1.-.-.-). Catalysed by N-ethylmaleimide reductase: HH214_07560, HH214_10370, HH214_16405.
* Trinitrotoluene => 4-Hydroxylamino-2,6-dinitrotoluene. Trinitrotoluene + 2 NADH + 2 H+ <=> 4-Hydroxylamino-2,6-dinitrotoluene + 2 NAD+ + H2O (R08017, EC 1.-.-.-). Catalysed by N-ethylmaleimide reductase: HH214_07560, HH214_10370, HH214_16405.
* Trinitrotoluene => 2-Hydroxylamino-4,6-dinitrotoluene. Trinitrotoluene + 2 NADH + 2 H+ <=> 2-Hydroxylamino-4,6-dinitrotoluene + 2 NAD+ + H2O (R08042, EC 1.-.-.-). Catalysed by N-ethylmaleimide reductase: HH214_07560, HH214_10370, HH214_16405.
